Organism: Rhadina sibilatrix. Proteins placed by automatic annotation (unreviewed entries).

Member: prostaglandin-E synthase (EC 5.3.99.3). Genes: Ptges2 (RHASIB_R10109, A0A7L2MY43)
  prostaglandin H2 = prostaglandin E2 [RHEA:12893]
  prostaglandin H2 = (12S)-hydroxy-(5Z,8E,10E)-heptadecatrienoate + malonaldehyde [RHEA:48644]
Member. Genes: Ptgs2 (RHASIB_R05480, A0A7L2ND96)
  (9Z,12Z)-octadecadienoate + AH2 + O2 = (9R)-hydroxy-(10E,12Z)-octadecadienoate + A + H2O [RHEA:75447]
  (9Z,12Z)-octadecadienoate + AH2 + O2 = (9S)-hydroxy-(10E,12Z)-octadecadienoate + A + H2O [RHEA:75459]
  (9Z,12Z)-octadecadienoate + AH2 + O2 = (13S)-hydroxy-(9Z,11E)-octadecadienoate + A + H2O [RHEA:75451]
  (9Z,12Z)-octadecadienoate + AH2 + O2 = (13R)-hydroxy-(9Z,11E)-octadecadienoate + A + H2O [RHEA:75455]
Member. Genes: Ptgs1 (RHASIB_R10857, A0A7L2N6L0)
  (9Z,12Z)-octadecadienoate + AH2 + O2 = (9S)-hydroxy-(10E,12Z)-octadecadienoate + A + H2O [RHEA:75459]
  (9Z,12Z)-octadecadienoate + AH2 + O2 = (13S)-hydroxy-(9Z,11E)-octadecadienoate + A + H2O [RHEA:75451]
  (9Z,12Z)-octadecadienoate + AH2 + O2 = (13R)-hydroxy-(9Z,11E)-octadecadienoate + A + H2O [RHEA:75455]
  (9Z,12Z)-octadecadienoate + AH2 + O2 = (9R)-hydroxy-(10E,12Z)-octadecadienoate + A + H2O [RHEA:75447]

Pathway: prostaglandin biosynthesis (lipid metabolism) in Rhadina sibilatrix.
